Nitrogen metabolism in Chthoniobacter flavus Ellin428
Subsystem of EMBL GEMs Chthoniobacter flavus Ellin428, a genome-scale metabolic model of Chthoniobacter flavus Ellin428. It holds 10 reactions and 7 genes.
The model file names no subsystems; reactions are grouped by the subsystem or pathway that their identifiers have in BiGG, VMH, KEGG or MetaCyc, so a group may be only a fragment of its pathway.

- Agmatine + H2O -> H+ + Ammonium + N-Carbamoylputrescine in the cytosol. Agmatine deaminase (EC 3.5.3.12), encoded by WP_006980287.1.
- 2 H+ + 2 H2O + N-Carbamoylputrescine -> Bicarbonate + Ammonium + Putrescine in the cytosol. N-carbamoylputrescine amidohydrolase, encoded by WP_006980288.1.
- Allantoin + H2O -> Allantoate + H+ in the cytosol. Allantoinase (EC 3.5.2.5), no gene assigned.
- 2-Oxoglutarate + L-Glutamine + 2 H+ + 2 Reduced ferredoxin -> 2 L-Glutamate + 2 Oxidized ferredoxin in the cytosol. L-glutamate ferredoxin oxidoreductase (EC 1.4.7.1), encoded by WP_006982461.1.
- CO2 + 5,10-Methylenetetrahydrofolate + NADH + Ammonium -> Glycine + NAD+ + 5,6,7,8-Tetrahydrofolate in the cytosol. GLYCL 2 (EC 2.1.2.10), encoded by WP_049975625.1.
- 8 H+ + Nitrite + 6 Reduced ferredoxin -> 2 H2O + Ammonium + 6 Oxidized ferredoxin in the cytosol. Ferredoxin-Nitrite Reductase (EC 1.7.7.1), encoded by WP_006982238.1.
- 3 Ubiquinol-8 [cytosol] + 2 H+ [periplasm] + Nitrite [periplasm] -> 3 Ubiquinone-8 [cytosol] + 2 H2O [periplasm] + Ammonium [periplasm]. Nitrite Reductase (Ubiquinole-8, periplasm), no gene assigned.
- 3 Menaquinol 8 [cytosol] + 2 H+ [periplasm] + Nitrite [periplasm] -> 3 Menaquinone 8 [cytosol] + 2 H2O [periplasm] + Ammonium [periplasm]. Nitrite Reductase (Menaquinole-8, periplasm), no gene assigned.
- 8 H+ + Nitrite + 6 Periplasmic cytochromes c type - reduced -> 2 H2O + Ammonium + 6 Periplasmic cytochromes c type oxidized in the periplasm. Nitrite reductase (cytochrome) periplasmic, encoded by WP_006978458.1.
- 2 H+ + H2O + (-)-Ureidoglycolate -> CO2 + Glyoxylate + 2 Ammonium in the cytosol. Ureidoglycolate hydrolase (EC 3.5.3.19), encoded by WP_006978278.1.